Fatty acids biosynthesis in Rhodobiaceae bacterium SMS8

Genome GCA_003330885.1 (Alphaproteobacteria); 15 of 15 orthologous groups present.

- AccA, Acetyl-CoA carboxylase alpha subunit (COG0825; EC 6.4.1.2): RHODOSMS8_02553 (AWZ02070.1, 319 aa)
- AccB, Biotin carboxyl carrier protein (COG0511): RHODOSMS8_00736 (AWZ00289.1, 153 aa), RHODOSMS8_01141 (AWZ00687.1, 74 aa)
- AccC, Biotin carboxylase (COG0439; EC 6.3.4.14): RHODOSMS8_00735 (AWZ00288.1, 446 aa), RHODOSMS8_01291 (AWZ00833.1, 436 aa)
- AccD, Acetyl-CoA carboxylase beta subunit (COG0777; EC 6.4.1.2): RHODOSMS8_03340 (AWZ02849.1, 303 aa)
- FabD, Malonyl CoA-acyl carrier protein transacylase (COG0331; EC 2.3.1.39): RHODOSMS8_00682 (AWZ00235.1, 313 aa)
- FabH, 3-oxoacyl-[acyl-carrier-protein] synthase III (COG0332; EC 2.3.1.41;EC 2.3.1.180): RHODOSMS8_00289 (AWY99846.1, 374 aa), RHODOSMS8_01210 (AWZ00752.1, 325 aa)
- FabG, 3-oxoacyl-[acyl-carrier-protein] reductase (COG1028; EC 1.1.1.100): RHODOSMS8_00060 (AWY99620.1, 264 aa), RHODOSMS8_00080 (AWY99638.1, 253 aa), RHODOSMS8_00089 (AWY99647.1, 299 aa), RHODOSMS8_00150 (AWY99708.1, 254 aa), RHODOSMS8_00269 (AWY99826.1, 262 aa), RHODOSMS8_00304 (AWY99861.1, 260 aa), RHODOSMS8_00333 (AWY99890.1, 250 aa), RHODOSMS8_00342 (AWY99897.1, 264 aa), RHODOSMS8_00511 (AWZ00065.1, 266 aa), RHODOSMS8_00588 (AWZ00142.1, 300 aa), RHODOSMS8_00637 (AWZ00191.1, 241 aa), RHODOSMS8_00663 (AWZ00216.1, 258 aa), RHODOSMS8_00669 (AWZ00222.1, 236 aa), RHODOSMS8_00683 (AWZ00236.1, 245 aa), RHODOSMS8_00739 (AWZ00292.1, 246 aa), RHODOSMS8_00869 (AWZ00419.1, 254 aa), RHODOSMS8_01028 (AWZ00577.1, 256 aa), RHODOSMS8_01179 (AWZ00723.1, 255 aa), RHODOSMS8_01458 (AWZ00994.1, 261 aa), RHODOSMS8_01548 (AWZ01084.1, 263 aa), RHODOSMS8_01555 (AWZ01091.1, 283 aa), RHODOSMS8_01559 (AWZ01095.1, 262 aa), RHODOSMS8_02027 (AWZ01557.1, 254 aa), RHODOSMS8_02067 (AWZ01597.1, 251 aa), RHODOSMS8_02077 (AWZ01607.1, 304 aa), RHODOSMS8_02097 (AWZ01627.1, 320 aa), RHODOSMS8_02171 (AWZ01700.1, 248 aa), RHODOSMS8_02466 (AWZ01990.1, 307 aa), RHODOSMS8_02468 (AWZ01992.1, 266 aa), RHODOSMS8_02604 (AWZ02120.1, 259 aa), RHODOSMS8_02617 (AWZ02133.1, 282 aa), RHODOSMS8_02622 (AWZ02138.1, 268 aa), RHODOSMS8_02703 (AWZ02218.1, 263 aa), RHODOSMS8_02906 (AWZ02420.1, 240 aa), RHODOSMS8_02920 (AWZ02434.1, 260 aa), RHODOSMS8_03464 (AWZ02969.1, 259 aa), RHODOSMS8_03762 (AWZ03260.1, 256 aa)
- FabA, 3-hydroxymyristoyl/3-hydroxydecanoyl-[acyl carrier protein] dehydratase (COG0764; EC 4.2.1.59): RHODOSMS8_00889 (AWZ00439.1, 165 aa), RHODOSMS8_03223 (AWZ02733.1, 170 aa)
- FabI, Enoyl-[acyl-carrier-protein] reductase (COG0623; EC 1.3.1.9): RHODOSMS8_00327 (AWY99884.1, 274 aa), RHODOSMS8_03221 (AWZ02731.1, 284 aa)
- FabB, 3-oxoacyl-[acyl-carrier-protein] synthase (COG0304; EC 2.3.1.41): RHODOSMS8_00557 (AWZ00111.1, 642 aa), RHODOSMS8_00685 (AWZ00238.1, 419 aa), RHODOSMS8_02490 (AWZ02012.1, 420 aa), RHODOSMS8_03222 (AWZ02732.1, 405 aa)
- PaaJ, Acetyl-CoA acetyltransferase (COG0183; EC 2.3.1.9): RHODOSMS8_00521 (AWZ00075.1, 412 aa), RHODOSMS8_00824 (AWZ00377.1, 511 aa), RHODOSMS8_01046 (AWZ00595.1, 400 aa), RHODOSMS8_01373 (AWZ00914.1, 398 aa), RHODOSMS8_01484 (AWZ01020.1, 404 aa), RHODOSMS8_02300 (AWZ01826.1, 380 aa), RHODOSMS8_02472 (AWZ01996.1, 381 aa), RHODOSMS8_02731 (AWZ02246.1, 390 aa), RHODOSMS8_03755 (AWZ03253.1, 400 aa)
- FadB, 3-hydroxyacyl-CoA dehydrogenase (COG1250; EC 1.1.1.35): RHODOSMS8_02368 (AWZ01892.1, 695 aa), RHODOSMS8_02669 (AWZ02184.1, 291 aa)
- CaiD, Enoyl-CoA hydratase/carnithine racemase (COG1024; EC 4.2.1.17;EC 4.2.1.149): RHODOSMS8_00191 (AWY99749.1, 261 aa), RHODOSMS8_00373 (AWY99927.1, 269 aa), RHODOSMS8_00374 (AWY99928.1, 282 aa), RHODOSMS8_00432 (AWY99985.1, 301 aa), RHODOSMS8_00580 (AWZ00134.1, 278 aa), RHODOSMS8_00789 (AWZ00342.1, 263 aa), RHODOSMS8_00790 (AWZ00343.1, 264 aa), RHODOSMS8_01040 (AWZ00589.1, 270 aa), RHODOSMS8_01202 (AWZ00745.1, 271 aa), RHODOSMS8_01238 (AWZ00780.1, 346 aa), RHODOSMS8_01461 (AWZ00997.1, 246 aa), RHODOSMS8_01531 (AWZ01067.1, 233 aa), RHODOSMS8_01534 (AWZ01070.1, 259 aa), RHODOSMS8_01537 (AWZ01073.1, 271 aa), RHODOSMS8_01554 (AWZ01090.1, 264 aa), RHODOSMS8_01711 (AWZ01246.1, 259 aa), RHODOSMS8_02368 (AWZ01892.1, 695 aa), RHODOSMS8_02382 (AWZ01906.1, 255 aa), RHODOSMS8_02420 (AWZ01944.1, 240 aa), RHODOSMS8_02467 (AWZ01991.1, 270 aa), RHODOSMS8_02513 (AWZ02030.1, 274 aa), RHODOSMS8_02564 (AWZ02081.1, 239 aa), RHODOSMS8_02598 (AWZ02114.1, 270 aa), RHODOSMS8_02701 (AWZ02216.1, 271 aa), RHODOSMS8_02732 (AWZ02247.1, 273 aa), RHODOSMS8_02736 (AWZ02251.1, 264 aa), RHODOSMS8_02898 (AWZ02412.1, 268 aa), RHODOSMS8_02955 (AWZ02469.1, 269 aa), RHODOSMS8_03157 (AWZ02667.1, 262 aa), RHODOSMS8_03233 (AWZ02743.1, 266 aa), RHODOSMS8_03244 (AWZ02754.1, 257 aa), RHODOSMS8_03533 (AWZ03037.1, 273 aa), RHODOSMS8_03727 (AWZ03225.1, 266 aa), RHODOSMS8_03728 (AWZ03226.1, 292 aa), RHODOSMS8_03747 (AWZ03245.1, 290 aa)
- CaiA, Acyl-CoA dehydrogenase (COG1960; EC 1.3.99.-): RHODOSMS8_00067 (AWY99625.1, 408 aa), RHODOSMS8_00090 (AWY99648.1, 399 aa), RHODOSMS8_00170 (AWY99728.1, 412 aa), RHODOSMS8_00316 (AWY99873.1, 596 aa), RHODOSMS8_00338 (AWY99895.1, 399 aa), RHODOSMS8_00409 (AWY99962.1, 407 aa), RHODOSMS8_00512 (AWZ00066.1, 382 aa), RHODOSMS8_00513 (AWZ00067.1, 342 aa), RHODOSMS8_00553 (AWZ00107.1, 374 aa), RHODOSMS8_00554 (AWZ00108.1, 406 aa), RHODOSMS8_00577 (AWZ00131.1, 396 aa), RHODOSMS8_00578 (AWZ00132.1, 376 aa), RHODOSMS8_00582 (AWZ00136.1, 402 aa), RHODOSMS8_00596 (AWZ00150.1, 384 aa), RHODOSMS8_00759 (AWZ00312.1, 405 aa), RHODOSMS8_01239 (AWZ00781.1, 379 aa), RHODOSMS8_01374 (AWZ00915.1, 390 aa), RHODOSMS8_01462 (AWZ00998.1, 395 aa), RHODOSMS8_01495 (AWZ01031.1, 389 aa), RHODOSMS8_02093 (AWZ01623.1, 394 aa), RHODOSMS8_02094 (AWZ01624.1, 380 aa), RHODOSMS8_02296 (AWZ01822.1, 410 aa), RHODOSMS8_02388 (AWZ01912.1, 361 aa), RHODOSMS8_02389 (AWZ01913.1, 401 aa), RHODOSMS8_02462 (AWZ01986.1, 393 aa), RHODOSMS8_02576 (AWZ02093.1, 431 aa), RHODOSMS8_02599 (AWZ02115.1, 619 aa), RHODOSMS8_02653 (AWZ02168.1, 560 aa), RHODOSMS8_02734 (AWZ02249.1, 387 aa), RHODOSMS8_02735 (AWZ02250.1, 389 aa), RHODOSMS8_02748 (AWZ02263.1, 406 aa), RHODOSMS8_03393 (AWZ02899.1, 403 aa), RHODOSMS8_03394 (AWZ02900.1, 378 aa), RHODOSMS8_03400 (AWZ02906.1, 389 aa), RHODOSMS8_03407 (AWZ02913.1, 415 aa), RHODOSMS8_03434 (AWZ02940.1, 402 aa), RHODOSMS8_03435 (AWZ02941.1, 374 aa), RHODOSMS8_03722 (AWZ03220.1, 385 aa), RHODOSMS8_03733 (AWZ03231.1, 376 aa), RHODOSMS8_03760 (AWZ03258.1, 400 aa), RHODOSMS8_03761 (AWZ03259.1, 401 aa)
- AcpP, Acyl carrier protein (COG0236): RHODOSMS8_00684 (AWZ00237.1, 77 aa), RHODOSMS8_01059 (AWZ00608.1, 88 aa)
